AGORA2 Paraburkholderia sediminicola LMG 24238: Pentose and glucuronate interconversions
Organism: Paraburkholderia sediminicola LMG 24238
9 reactions and 12 genes.
Reactions are grouped by the subsystem they have in other AGORA2 strains.

1. 2,5-dioxopentanoate:NADP+ 5-oxidoreductase (25DOPOX), EC 1.2.1.3, 1.2.1.26
   2,5-Dioxopentanoate + H2O + NADP+ ⇌ 2-Oxoglutarate + 2 H+ + NADPH  (cytoplasm)
   Genes: BLT79_RS06865 or BLT79_RS12460 or BLT79_RS32555 or BLT79_RS22200
   MetaNetX MNXR5727

2. arabinose-5-phosphate isomerase (A5PISO), EC 5.3.1.13
   D-ribulose 5-phosphate(2-) ⇌ D-Arabinose 5-phosphate  (cytoplasm)
   Genes: BLT79_RS14475
   MetaNetX MNXR300

3. D-arabitol dehydrogenase (ABTDG), EC 1.1.1.11
   D-Arabitol + NAD+ ⇌ H+ + NADH + D-xylulose  (cytoplasm)
   Genes: BLT79_RS01860
   MetaNetX MNXR81453

4. xylose isomerase (XYLI1), EC 5.3.1.5
   aldehydo-D-xylose ⇌ D-xylulose  (cytoplasm)
   Genes: BLT79_RS28900
   MetaNetX MNXR93714

5. altronate hydrolase (ALTRH), EC 4.2.1.7
   D-Altronate → 2-Dehydro-3-deoxy-D-gluconate + H2O  (cytoplasm)
   Genes: BLT79_RS19740
   MetaNetX MNXR686

6. 2-dehydro-3-deoxygluconokinase (DDGLK), EC 2.7.1.178, 2.7.1.45
   2-Dehydro-3-deoxy-D-gluconate + ATP → 2-Dehydro-3-deoxy-D-gluconate 6-phosphate + ADP + H+  (cytoplasm)
   Genes: BLT79_RS00915

7. Mannonate oxidoreductase (MANAO), EC 1.1.1.57
   D-Mannonate + NAD+ ⇌ D-Fructuronate + H+ + NADH  (cytoplasm)
   Genes: BLT79_RS04320
   MetaNetX MNXR3421

8. ATP:D-ribulose-5-phosphate 1-phosphotransferase, irreversible (PRKINi)
   ATP + D-ribulose 5-phosphate(2-) → ADP + H+ + D-Ribulose 1,5-bisphosphate  (cytoplasm)
   Genes: BLT79_RS03530

9. tagaturonate reductase (TAGURr), EC 1.1.1.58
   D-Altronate + NAD+ ⇌ H+ + NADH + D-Tagaturonate  (cytoplasm)
   Genes: BLT79_RS19730
   MetaNetX MNXR4977

Genes: BLT79_RS06865, BLT79_RS12460, BLT79_RS32555, BLT79_RS22200, BLT79_RS14475, BLT79_RS01860, BLT79_RS19740, BLT79_RS00915, BLT79_RS04320, BLT79_RS03530, BLT79_RS19730, BLT79_RS28900